Organism: Oryza alta
Source: MapMan bin assignment (PLAZA 5.0)

Genes assigned to this bin (2):
- GWHGAZTO034660
- GWHGAZTO083569

MapMan bin: Protein biosynthesis > organelle machinery > plastidial ribosome > plastidial ribosome-associated proteins > ribosome biogenesis factor (PAC)
Identifier: 17.7.2.3.2
Parent bin: Protein biosynthesis > organelle machinery > plastidial ribosome > plastidial ribosome-associated proteins
